Organism: Oryza meridionalis. Proteins placed by automatic annotation (unreviewed entries).

Sub-pathway: L-glutamate from 2-oxoglutarate and L-glutamine (NAD(+) route)
Step 1 of 1: glutamate synthase (NADH) (EC 1.4.1.14). Genes: OMERI01G24350 (A0A0E0C652), OMERI05G22500 (A0A0E0DUL7)
  2 L-glutamate + NAD(+) = L-glutamine + 2-oxoglutarate + NADH + H(+) [RHEA:13753]

Pathway: L-glutamate biosynthesis via GLT pathway (amino-acid biosynthesis) in Oryza meridionalis.
